Organism: Zea mays
Source: MapMan bin assignment (PLAZA 5.0)

Genes assigned to this bin (4):
LOC100281664, LOC103630583, LOC103652548, LOC100273997

MapMan bin: DNA damage response > homologous recombination repair (HR) > BRCA1-BARD1 DNA-damage response heterodimer > component BRCA1/BARD1
Identifier: 14.3.1.1
Parent bin: DNA damage response > homologous recombination repair (HR) > BRCA1-BARD1 DNA-damage response heterodimer
